Organism: Actinomadura rubrisoli. Proteins placed by automatic annotation (unreviewed entries).

Sub-pathway: FMN from riboflavin (ATP route)
Step 1 of 1: riboflavin kinase (EC 2.7.1.26); FAD synthase (EC 2.7.7.2). Genes: E1298_12330 (A0A4R5BV86)
  riboflavin + ATP = FMN + ADP + H(+) [RHEA:14357]
  FMN + ATP + H(+) = FAD + diphosphate [RHEA:17237]

Pathway: FMN biosynthesis (cofactor biosynthesis) in Actinomadura rubrisoli.
